Protein homeostasis > ubiquitin-proteasome system > ubiquitin-fold protein deconjugation > RUB deconjugation > COP9 signalosome complex > component CSN1
Micromonas commoda, MapMan bin assignment (PLAZA 5.0)

Identifier: 19.2.3.3.1.1
Parent bin: Protein homeostasis > ubiquitin-proteasome system > ubiquitin-fold protein deconjugation > RUB deconjugation > COP9 signalosome complex

Genes assigned to this bin (1):
- MCO11G248
